A KEGG organism pathway
Organism: Actinomadura citrea (Prokaryotes > Bacteria > Actinomycetota > Actinomadura)
The steps and any description are KEGG's general ones. This genome's genes are matched to them by orthology.

Reactions
Urea => CO2. Urea + H2O <=> CO2 + 2 Ammonia (R00131, EC 3.5.1.5). Catalysed by urease subunit alpha: ureC (OG979_27425); urease subunit beta: ureB (OG979_27420); urease subunit gamma: OG979_27410.
Urea => HCO3-. Urea + 2 H2O <=> HCO3- + 2 Ammonia (R13420, EC 3.5.1.5). Catalysed by urease subunit alpha: ureC; urease subunit beta: ureB; urease subunit gamma: OG979_27410.

Name of this pathway: Atrazine degradation - Actinomadura citrea
KEGG pathway acir00791
Class: Metabolism > Xenobiotics biodegradation and metabolism
